# Phytohormone action > brassinosteroid > conjugation and degradation > steroid sulphotransferase

Organism: Cardamine hirsuta
Source: MapMan bin assignment (PLAZA 5.0)

Genes assigned to this bin (2):
- CARHR146170
- CARHR146510

Identifier: 11.3.3.1
Parent bin: Phytohormone action > brassinosteroid > conjugation and degradation
